Glycerophospholipid metabolism in unclassified Christensenellaceae-Catabacteriaceae (metagenomic species pangenome msp_1319)
Subsystem of Gut microbiome atlas model msp_1319, a genome-scale metabolic model of unclassified Christensenellaceae-Catabacteriaceae (metagenomic species pangenome msp_1319). It holds 8 reactions.
The model file names no subsystems; reactions are grouped by the subsystem or pathway that their identifiers have in BiGG, VMH, KEGG or MetaCyc, so a group may be only a fragment of its pathway.

1. sn-Glycero-3-phosphocholine glycerophosphohydrolase, EC 3.1.4.2, 3.1.4.46
   H2O + Glycerophosphocholine -> Glycerol-3-phosphate + Choline  (cytosol)

2. sn-Glycerol-3-phosphate:(acceptor) 2-oxidoreductase, EC 1.1.99.5
   FAD + Glycerol-3-phosphate <-> Glycerone-phosphate + FADH2  (cytosol)

3. sn-Glycerol-3-phosphate:NAD+ 2-oxidoreductase, EC 1.1.1.8, 1.1.1.94, 1.1.1.261
   NADH + H+ + Glycerone-phosphate -> NAD + Glycerol-3-phosphate  (cytosol)

4. CDPdiacylglycerol:sn-glycerol-3-phosphate 3-phosphatidyltransferase, EC 2.7.8.5
   Glycerol-3-phosphate + CDP-diacylglycerol -> CMP + Phosphatidylglycerophosphate  (cytosol)

5. sn-Glycero-3-phosphoethanolamine glycerophosphohydrolase, EC 3.1.4.2, 3.1.4.46
   H2O + Glycerophosphoethanolamine -> Glycerol-3-phosphate + Aminoethanol  (cytosol)

6. CTP:phosphatidate cytidyltransferase, EC 2.7.7.41
   CTP + 1,2-diacyl-sn-glycerol 3-phosphate <-> PPi + CDP-diacylglycerol  (cytosol)

7. rxn06081, EC 2.7.8.-
   CDP-diacylglycerol + Phosphatidylglycerol -> CMP + Cardiolipin  (cytosol)

8. rxn06233, EC 1.1.1.101
   NADPH + H+ + Acylglycerone phosphate -> NADP + 1-Acyl-sn-glycerol 3-phosphate  (cytosol)